EMBL GEMs Lentibacillus halodurans CGMCC 1 3702: Nucleotides and nucleic acids
Organism: Lentibacillus halodurans CGMCC 1 3702
13 reactions and 8 genes.
The model file names no subsystems; reactions are grouped by the subsystem or pathway that their identifiers have in BiGG, VMH, KEGG or MetaCyc, so a group may be only a fragment of its pathway.

reaction | equation | compartment | EC | gene rule | PMID
3  nucleotidase  3  AMP | H2O + 3'-AMP => Adenosine + Phosphate | cytosol | 3.1.3.6 | WP_090239914.1 | -
3  nucleotidase  3  UMP | H2O + 3'-UMP => Phosphate + Uridine | cytosol | 3.1.3.6 | WP_090239914.1 | -
3  nucleotidase  3  cMP | H2O + 3'-cmp => Cytidine + Phosphate | cytosol | 3.1.3.6 | WP_090239914.1 | -
3  nucleotidase  guanosine 3  phosphate | H2O + 3'-GMP => Guanosine + Phosphate | cytosol | 3.1.3.6 | WP_090239914.1 | -
Deoxycytidine kinase | ATP + Deoxycytidine => ADP + DCMP + H+ | cytosol | 2.7.1.145, 2.7.1.213, 2.7.1.74 | WP_090240450.1 | -
Deoxyinosine kinase | ATP + Deoxyinosine => ADP + DIMP | cytosol | - | WP_090240635.1 | -
NAD kinase  GTP | GTP + Nicotinamide adenine dinucleotide => GDP + H+ + Nicotinamide adenine dinucleotide phosphate | cytosol | 2.7.1.23 | WP_090233651.1 | -
NAD kinase  dATP | DATP + Nicotinamide adenine dinucleotide => DADP + H+ + Nicotinamide adenine dinucleotide phosphate | cytosol | 2.7.1.23 | WP_090233651.1 | -
NAD kinase  dGTP | DGTP + Nicotinamide adenine dinucleotide => DGDP + H+ + Nicotinamide adenine dinucleotide phosphate | cytosol | 2.7.1.23 | WP_090233651.1 | -
NAD kinase  dCTP | DCTP + Nicotinamide adenine dinucleotide => DCDP + H+ + Nicotinamide adenine dinucleotide phosphate | cytosol | 2.7.1.23 | WP_090233651.1 | -
NAD kinase  dTTP | DTTP + Nicotinamide adenine dinucleotide => DTDP + H+ + Nicotinamide adenine dinucleotide phosphate | cytosol | 2.7.1.23 | WP_090233651.1 | -
Phosphoribosylformylglycinamidine synthase | ATP + N2-Formyl-N1-(5-phospho-D-ribosyl)glycinamide + L-Glutamine + H2O => ADP + 2-(Formamido)-N1-(5-phospho-D-ribosyl)acetamidine + L-Glutamate + 2 H+ + Phosphate | cytosol | 6.3.5.3 | WP_090237740.1 and WP_090237741.1 and WP_090237742.1 | -
Phosphoribosylaminoimidazole synthetase | ATP + 2-(Formamido)-N1-(5-phospho-D-ribosyl)acetamidine => ADP + 5-amino-1-(5-phospho-D-ribosyl)imidazole + H+ + Phosphate | cytosol | 6.3.3.1 | WP_090237747.1 | -